# Butanoate metabolism - Pseudodesulfovibrio profundus
KEGG pathway pprf00650
Organism: Pseudodesulfovibrio profundus (Prokaryotes > Bacteria > Thermodesulfobacteriota > Pseudodesulfovibrio)
Genes are placed on KEGG's reference pathway by orthology. The organism may not use every step.
Class: Metabolism > Carbohydrate metabolism

## Reactions
- Succinate <=> Fumarate. Quinone + Succinate <=> Hydroquinone + Fumarate (R02164, EC 1.3.5.1). Catalysed by succinate dehydrogenase flavoprotein subunit: frdA (DPRO_0023); succinate dehydrogenase iron-sulfur subunit: frdB (DPRO_0024); succinate dehydrogenase subunit C: DPRO_0022.
- Pyruvate => (S)-2-Acetolactate. (S)-2-Acetolactate + CO2 <=> 2 Pyruvate (R00226, EC 2.2.1.6). Catalysed by acetolactate synthase I/II/III large subunit: ilvB (DPRO_0665), ilvI (DPRO_0870); acetolactate synthase I/III small subunit: DPRO_1966, ilvN (DPRO_0664), ilvH (DPRO_0869).
- (S)-2-Acetolactate => (R)-Acetoin. (S)-2-Acetolactate <=> (R)-Acetoin + CO2 (R02948, EC 4.1.1.5). Catalysed by acetolactate decarboxylase: DPRO_1546.
- Pyruvate => Acetyl-CoA. 2 Reduced ferredoxin + Acetyl-CoA + CO2 + 2 H+ <=> 2 Oxidized ferredoxin + Pyruvate + CoA (R01196, EC 1.2.7.1, 1.2.7.11). Catalysed by 2-oxoglutarate/2-oxoacid ferredoxin oxidoreductase subunit alpha: DPRO_0291, vorB (DPRO_1938), korA (DPRO_1067); 2-oxoglutarate/2-oxoacid ferredoxin oxidoreductase subunit beta: DPRO_0292, DPRO_1937, korB (DPRO_1066); pyruvate-ferredoxin/flavodoxin oxidoreductase: por (DPRO_0228), por (DPRO_3827).
- Butanoic acid <=> Butanoylphosphate. ATP + Butanoic acid <=> ADP + Butanoylphosphate (R01688, EC 2.7.2.7). Catalysed by butyrate kinase: buk (DPRO_1964).

## Compounds on the reference map, across all species
Pyruvate; Acetyl-CoA; L-Glutamate; 2-Oxoglutarate; Succinate; Succinyl-CoA; Fumarate; Methanol; Butanoyl-CoA; Acetoacetate; Acetone; Succinate semialdehyde; Butanoic acid; Acetoacetyl-CoA; 4-Aminobutanoate; (S)-3-Hydroxy-3-methylglutaryl-CoA; (R)-Malate; Diacetyl; (R)-Acetoin; Crotonoyl-CoA; 4-Hydroxybutanoic acid; (R)-3-Hydroxybutanoate; (S)-3-Hydroxybutanoyl-CoA; Maleic acid; Butanal; (S)-Acetoin; Propan-2-ol; Vinylacetyl-CoA; Glutaconyl-1-CoA; Butanoylphosphate; 2-Hydroxyglutarate; (R,R)-Butane-2,3-diol; (S,S)-Butane-2,3-diol; 2-Hydroxyglutaryl-CoA; (R)-3-Hydroxybutanoyl-CoA; (R)-3-((R)-3-Hydroxybutanoyloxy)butanoate; (S)-2-Acetolactate; 1-Butanol; Poly-beta-hydroxybutyrate; 3-Butynoate; 3-Butyn-1-al; 3-Butyn-1-ol; 4-Hydroxybutyryl-CoA; Methyl acetate; meso-2,3-Butanediol; Propane; Butane

## Related pathways
- Glycolysis / Gluconeogenesis; Citrate cycle (TCA cycle); Alanine, aspartate and glutamate metabolism; Arginine and proline metabolism; Pyruvate metabolism; Vitamin B6 metabolism
